A KEGG organism pathway
Organism: Leucobacter insecticola (Prokaryotes > Bacteria > Actinomycetota > Leucobacter)
The steps and any description are KEGG's general ones. This genome's genes are matched to them by orthology.

[Reactions]
Propenoyl-CoA <=> 3-Hydroxypropionyl-CoA. 3-Hydroxypropionyl-CoA <=> Propenoyl-CoA + H2O (R03045, EC 4.2.1.17). Catalysed by enoyl-CoA hydratase: G7067_11435.
3-Oxopropanoate => Acetyl-CoA. 3-Oxopropanoate + CoA + NAD+ <=> Acetyl-CoA + CO2 + NADH + H+ (R00705, EC 1.2.1.18, 1.2.1.27). Catalysed by malonate-semialdehyde dehydrogenase (acetylating) / methylmalonate-semialdehyde dehydrogenase: G7067_01100.
3-Oxopropanoate => Acetyl-CoA. 3-Oxopropanoate + CoA + NADP+ <=> Acetyl-CoA + CO2 + NADPH + H+ (R00706, EC 1.2.1.18). Catalysed by malonate-semialdehyde dehydrogenase (acetylating) / methylmalonate-semialdehyde dehydrogenase: G7067_01100.
Propanoyl-CoA => (S)-Methylmalonyl-CoA. ATP + Propanoyl-CoA + HCO3- <=> ADP + Orthophosphate + (S)-Methylmalonyl-CoA (R01859, EC 6.4.1.3). Catalysed by acetyl-CoA/propionyl-CoA/long-chain acyl-CoA carboxylase, biotin carboxylase, biotin carboxyl carrier protein: G7067_01155; propionyl-CoA/long-chain acyl-CoA carboxylase carboxyl transferase subunit: G7067_04285.
2-Methylcitrate => (Z)-But-2-ene-1,2,3-tricarboxylate. 2-Methylcitrate <=> (Z)-But-2-ene-1,2,3-tricarboxylate + H2O (R04424, EC 4.2.1.79). Catalysed by 2-methylcitrate dehydratase: G7067_11450.
(2S,3R)-3-Hydroxybutane-1,2,3-tricarboxylate <=> Succinate. (2S,3R)-3-Hydroxybutane-1,2,3-tricarboxylate <=> Pyruvate + Succinate (R00409, EC 4.1.3.30). Catalysed by methylisocitrate lyase: prpB (G7067_11445).
Propanoyl-CoA <=> Propionyladenylate. Propionyladenylate + CoA <=> AMP + Propanoyl-CoA (R00926, EC 6.2.1.1, 6.2.1.17). Catalysed by acetyl-CoA synthetase: acs (G7067_00680), G7067_03775, acs (G7067_07625); propionyl-CoA synthetase: G7067_12330.
Propionyladenylate <=> Propanoate. ATP + Propanoate <=> Diphosphate + Propionyladenylate (R01354, EC 6.2.1.1, 6.2.1.17). Catalysed by acetyl-CoA synthetase: acs, G7067_03775; propionyl-CoA synthetase: G7067_12330.
Propanoyl phosphate <=> Propanoyl-CoA. Propanoyl-CoA + Orthophosphate <=> Propanoyl phosphate + CoA (R00921, EC 2.3.1.8). Catalysed by phosphate acetyltransferase: pta (G7067_00765).
Thiamin diphosphate + 2-Oxobutanoate => 2-(alpha-Hydroxypropyl)thiamine diphosphate. 2-Oxobutanoate + Thiamin diphosphate <=> 2-(alpha-Hydroxypropyl)thiamine diphosphate + CO2 (R10996, EC 1.2.4.4). Catalysed by 2-oxoisovalerate dehydrogenase E1 component subunit alpha: G7067_03020, pdhA (G7067_03410); 2-oxoisovalerate dehydrogenase E1 component subunit beta: G7067_03025, G7067_03405.
2-(alpha-Hydroxypropyl)thiamine diphosphate + Enzyme N6-(lipoyl)lysine <=> Enzyme N6-(S-propyldihydrolipoyl)lysine + Thiamin diphosphate (R10997, EC 1.2.4.4). Catalysed by 2-oxoisovalerate dehydrogenase E1 component subunit alpha: G7067_03020, pdhA; 2-oxoisovalerate dehydrogenase E1 component subunit beta: G7067_03025, G7067_03405.
Enzyme N6-(S-propyldihydrolipoyl)lysine => Enzyme N6-(dihydrolipoyl)lysine + Propanoyl-CoA. Propanoyl-CoA + Enzyme N6-(dihydrolipoyl)lysine <=> CoA + Enzyme N6-(S-propyldihydrolipoyl)lysine (R10998, EC 2.3.1.168). Catalysed by 2-oxoisovalerate dehydrogenase E2 component (dihydrolipoyl transacylase): G7067_03400.
Enzyme N6-(dihydrolipoyl)lysine => Enzyme N6-(lipoyl)lysine. Enzyme N6-(dihydrolipoyl)lysine + NAD+ <=> Enzyme N6-(lipoyl)lysine + NADH + H+ (R07618, EC 1.8.1.4). Catalysed by dihydrolipoyl dehydrogenase: lpdA (G7067_09385).
Propanoate <=> Propanoyl phosphate. ATP + Propanoate <=> ADP + Propanoyl phosphate (R01353, EC 2.7.2.1). Catalysed by acetate kinase: G7067_00760.
beta-Alanine <=> 3-Oxopropanoate. beta-Alanine + 2-Oxoglutarate <=> 3-Oxopropanoate + L-Glutamate (R00908, EC 2.6.1.19). Catalysed by 4-aminobutyrate aminotransferase / (S)-3-amino-2-methylpropionate transaminase / 5-aminovalerate transaminase: G7067_12630, G7067_13190, gabT (G7067_10255).
Acetyl-CoA => Malonyl-CoA. ATP + Acetyl-CoA + HCO3- <=> ADP + Orthophosphate + Malonyl-CoA (R00742, EC 6.4.1.2). Catalysed by acetyl-CoA carboxylase biotin carboxyl carrier protein: G7067_02240; acetyl-CoA/propionyl-CoA/long-chain acyl-CoA carboxylase, biotin carboxylase, biotin carboxyl carrier protein: G7067_01155.
(S)-Methylmalonate semialdehyde => Propanoyl-CoA. (S)-Methylmalonate semialdehyde + CoA + NAD+ <=> Propanoyl-CoA + CO2 + NADH + H+ (R00935, EC 1.2.1.27). Catalysed by malonate-semialdehyde dehydrogenase (acetylating) / methylmalonate-semialdehyde dehydrogenase: G7067_01100.
Succinate <=> Succinyl-CoA. ATP + Succinate + CoA <=> ADP + Orthophosphate + Succinyl-CoA (R00405, EC 6.2.1.5). Catalysed by succinyl-CoA synthetase alpha subunit: sucD (G7067_06390); succinyl-CoA synthetase beta subunit: sucC (G7067_06385).

[Compounds on the reference map, across all species]
Acetyl-CoA; Succinate; Thiamin diphosphate; Malonyl-CoA; Succinyl-CoA; beta-Alanine; Propanoyl-CoA; 2-Oxobutanoate; Glycerone phosphate; Propanoate; (S)-Lactate; 3-Oxopropanoate; (S)-Lactaldehyde; Propanal; Acrylic acid; Methylglyoxal; Propane-1,2-diol; (S)-Methylmalonyl-CoA; Propynoate; Lactoyl-CoA; Propenoyl-CoA; 3-Hydroxypropanoate; (R)-Methylmalonyl-CoA; Methylmalonate; 2-Methylcitrate; beta-Alanyl-CoA; Propanoyl phosphate; (Z)-But-2-ene-1,2,3-tricarboxylate; (2S,3R)-3-Hydroxybutane-1,2,3-tricarboxylate; Hydroxyacetone; 3-Hydroxypropionyl-CoA; Propane-1-ol; Propionyladenylate; 2-Hydroxybutanoic acid; 3-Oxopropionyl-CoA; (S)-Methylmalonate semialdehyde; Enzyme N6-(lipoyl)lysine; Enzyme N6-(dihydrolipoyl)lysine; 2-(alpha-Hydroxypropyl)thiamine diphosphate; Enzyme N6-(S-propyldihydrolipoyl)lysine; 2-Methyl-trans-aconitate

The pathway described above: Propanoate metabolism - Leucobacter insecticola
KEGG pathway lins00640
Class: Metabolism > Carbohydrate metabolism

[Related pathways]
Glycolysis / Gluconeogenesis; Citrate cycle (TCA cycle); Glycine, serine and threonine metabolism; Cysteine and methionine metabolism; Valine, leucine and isoleucine degradation; beta-Alanine metabolism; Pyruvate metabolism; C5-Branched dibasic acid metabolism; Pantothenate and CoA biosynthesis
